A KEGG organism pathway
Organism: Intestinibaculum porci (Prokaryotes > Bacteria > other Bacillota > Intestinibaculum)
Genes are placed on KEGG's reference pathway by orthology. The organism may not use every step.
Only part of this genome's gene assignments is listed here.

Genes:
dnaK_1 (SG0102_10590): molecular chaperone DnaK [K04043]
dnaK_2 (SG0102_16920): molecular chaperone DnaK [K04043]
groL (SG0102_26100): 60 kDa chaperonin [K04077; EC 5.6.1.7]
htpG (SG0102_19560): molecular chaperone HtpG [K04079]

Name of this pathway: Integrated stress response (ISR) signaling pathway - Intestinibaculum porci
KEGG pathway ebm04156
Class: Cellular Processes > Cell growth and death
